AGORA2 Gordonibacter pamelaeae ERR2221155: Alanine and aspartate metabolism
Organism: Gordonibacter pamelaeae ERR2221155
6 reactions and 7 genes.
Reactions are grouped by the subsystem they have in other AGORA2 strains.

1. Alanine Racemase (ALAR), EC 5.1.1.1
   L-alanine <-> D-alanine  (cytoplasm)
   Genes: ERR2221155.contigs.RAST.CDS.3417

2. D-alanine--D-alanine ligase (EC 6.3.2.4) (ALAALA)
   2 D-alanine + ATP -> ADP + D-Alanyl-D-alanine + H+ + phosphate  (cytoplasm)

3. Argininosuccinate Synthase (ARGSS), EC 6.3.4.5
   L-aspartate + ATP + L-citrulline -> AMP + N(omega)-(L-Arginino)succinate + H+ + Diphosphate  (cytoplasm)
   Genes: ERR2221155.contigs.RAST.CDS.100

4. Argininosuccinate Lyase (ARGSL), EC 4.3.2.1
   N(omega)-(L-Arginino)succinate <-> L-arginine + Fumarate  (cytoplasm)
   Genes: ERR2221155.contigs.RAST.CDS.99

5. Asparagine Synthase (Glutamine-Hydrolysing) (ASNS1), EC 6.3.5.4
   L-aspartate + ATP + L-glutamine + H2O -> AMP + L-asparagine + L-glutamate + H+ + Diphosphate  (cytoplasm)
   Genes: ERR2221155.contigs.RAST.CDS.552 or ERR2221155.contigs.RAST.CDS.665

6. Aspartate Transaminase (ASPTA), EC 2.6.1.1
   2-Oxoglutarate + L-aspartate <-> L-glutamate + Oxaloacetate  (cytoplasm)
   Genes: ERR2221155.contigs.RAST.CDS.3100 or ERR2221155.contigs.RAST.CDS.1876

Genes: ERR2221155.contigs.RAST.CDS.3417, ERR2221155.contigs.RAST.CDS.99, ERR2221155.contigs.RAST.CDS.100, ERR2221155.contigs.RAST.CDS.552, ERR2221155.contigs.RAST.CDS.665, ERR2221155.contigs.RAST.CDS.3100, ERR2221155.contigs.RAST.CDS.1876